Organism: Roseivivax marinus. Proteins placed by automatic annotation (unreviewed entries).

Sub-pathway: menaquinol from 1,4-dihydroxy-2-naphthoate
Step 2 of 2: demethylmenaquinone methyltransferase (EC 2.1.1.163); 2-methoxy-6-polyprenyl-1,4-benzoquinol methylase (EC 2.1.1.201). Genes: ubiE (ATO8_13282, W4HJA2)
  a 2-demethylmenaquinol + S-adenosyl-L-methionine = a menaquinol + S-adenosyl-L-homocysteine + H(+) [RHEA:42640]
  a 2-methoxy-6-(all-trans-polyprenyl)benzene-1,4-diol + S-adenosyl-L-methionine = a 5-methoxy-2-methyl-3-(all-trans-polyprenyl)benzene-1,4-diol + S-adenosyl-L-homocysteine + H(+) [RHEA:28286]

Pathway: menaquinone biosynthesis (quinol/quinone metabolism) in Roseivivax marinus.
